# RNA polymerase - Aquabacterium olei
KEGG pathway aon03020
Organism: Aquabacterium olei (Prokaryotes > Bacteria > Betaproteobacteria > Aquabacterium)
Genes are placed on KEGG's reference pathway by orthology. The organism may not use every step.
Class: Genetic Information Processing > Transcription

Genes
  rpoB (DEH84_00850): DNA-directed RNA polymerase subunit beta [K03043; EC 2.7.7.6]
  rpoC (DEH84_00855): DNA-directed RNA polymerase subunit beta' [K03046; EC 2.7.7.6]
  DEH84_15125: DNA-directed RNA polymerase subunit alpha [K03040; EC 2.7.7.6]
  DEH84_13520: DNA-directed RNA polymerase subunit omega [K03060; EC 2.7.7.6]
